Organism: Xenorhabdus kozodoii. Proteins placed by automatic annotation (unreviewed entries).

Sub-pathway: L-asparagine from L-aspartate (ammonia route)
Step 1 of 1: aspartate--ammonia ligase (EC 6.3.1.1). Genes: asnA (Xkoz_01205, A0A2D0LEB3)
  L-aspartate + NH4(+) + ATP = L-asparagine + AMP + diphosphate + H(+) [RHEA:11372]

Pathway: L-asparagine biosynthesis (amino-acid biosynthesis) in Xenorhabdus kozodoii.
